5-methoxycarbonylmethyl-2-thiouridine-tRNA biosynthesis in Suhomyces tanzawaensis NRRL Y-17324

Class: tRNA modification. Proteins placed by automatic annotation (unreviewed entries).

Member: tRNA carboxymethyluridine synthase (EC 2.3.1.311). Genes: CANTADRAFT_26248 (A0A1E4SIE0)
  uridine(34) in tRNA + acetyl-CoA + S-adenosyl-L-methionine + H2O = 5-(carboxymethyl)uridine(34) in tRNA + 5'-deoxyadenosine + L-methionine + CoA + 2 H(+) [RHEA:61020]
Other members. Genes: CANTADRAFT_22891 (A0A1E4SE57), CANTADRAFT_55213 (A0A1E4SER9), CANTADRAFT_90093 (A0A1E4SHN4), CANTADRAFT_26112 (A0A1E4SHW7), NCS2 (CANTADRAFT_25705, A0A1E4SK67), CANTADRAFT_25090 (A0A1E4SM92), UBA4 (CANTADRAFT_25292, A0A1E4SNC0), URM1 (CANTADRAFT_18990, A0A1E4SPB9), NCS6 (CANTADRAFT_19331, A0A1E4SQE1)
